# Homologous recombination - Rhodomicrobium lacus
KEGG pathway rlac03440
Organism: Rhodomicrobium lacus (Prokaryotes > Bacteria > Alphaproteobacteria > Rhodomicrobium)
Derived from the reference map by orthology, which does not show that the pathway is active here.
Only part of this genome's gene assignments is listed here.
Class: Genetic Information Processing > Replication and repair

Genes
  pnp (QMO75_06955): polyribonucleotide nucleotidyltransferase [K00962; EC 2.7.7.8]
  ruvC (QMO75_04400): crossover junction endodeoxyribonuclease RuvC [K01159; EC 3.1.21.10]
  QMO75_04340: replicative DNA helicase [K02314; EC 5.6.2.3]
  dnaG (QMO75_08175): DNA primase [K02316; EC 2.7.7.101]
  polA (QMO75_03435): DNA polymerase I [K02335; EC 2.7.7.7]
  dnaE (QMO75_14920): DNA polymerase III subunit alpha [K02337; EC 2.7.7.7]
  dnaN (QMO75_00010): DNA polymerase III subunit beta [K02338; EC 2.7.7.7]
  QMO75_09040: DNA polymerase III subunit chi [K02339; EC 2.7.7.7]
  holA (QMO75_12045): DNA polymerase III subunit delta [K02340; EC 2.7.7.7]
  QMO75_16130: DNA polymerase III subunit delta' [K02341; EC 2.7.7.7]
  dnaQ (QMO75_12380): DNA polymerase III subunit epsilon [K02342; EC 2.7.7.7]
  QMO75_07335: DNA polymerase III subunit gamma/tau [K02343; EC 2.7.7.7]
  ssb (QMO75_09430): single-stranded DNA-binding protein [K03111]
  ruvA (QMO75_04410): Holliday junction branch migration protein RuvA [K03550]
  ruvB (QMO75_09740): Holliday junction branch migration DNA helicase RuvB [K03551; EC 5.6.2.4]
  recA (QMO75_10860): recombination protein RecA [K03553]
  recO (QMO75_11775): DNA repair protein RecO (recombination protein O) [K03584]
  recF (QMO75_00015): DNA replication and repair protein RecF [K03629]
  recN (QMO75_09795): DNA repair protein RecN (Recombination protein N) [K03631]
  recQ (QMO75_10325): DNA helicase RecQ [K03654; EC 5.6.2.4]
  recG (QMO75_03650): ATP-dependent DNA helicase RecG [K03655; EC 5.6.2.4]
  QMO75_15095: UvrD-helicase domain-containing protein [K03657; EC 5.6.2.4]
  QMO75_15695: primosomal protein N' [K04066; EC 5.6.2.4]
  recR (QMO75_13590): recombination protein RecR [K06187]
  recJ (QMO75_08840): single-stranded-DNA-specific exonuclease [K07462; EC 3.1.-.-]
  QMO75_06465: DEAD/DEAH box helicase [K15255; EC 5.6.2.3]
  addA (QMO75_01255): double-strand break repair helicase AddA [K16898; EC 5.6.2.4, 3.1.-.-]
  addB (QMO75_01260): double-strand break repair protein AddB [K16899; EC 5.6.2.4, 3.1.-.-]
